Fatty acid synthesis in Amycolatopsis rubida DSM 44637
Subsystem of EMBL GEMs Amycolatopsis rubida DSM 44637, a genome-scale metabolic model of Amycolatopsis rubida DSM 44637. It holds 3 reactions and 2 genes.
The model file names no subsystems; reactions are grouped by the subsystem or pathway that their identifiers have in BiGG, VMH, KEGG or MetaCyc, so a group may be only a fragment of its pathway.

1. B-ketoacyl synthetase (octadecanoate), EC 2.3.1.41
   Acetyl-CoA + 23 H+ + 8 Malonyl-CoA + 16 Nicotinamide adenine dinucleotide phosphate - reduced → 8 CO2 + 9 Coenzyme A + 7 H2O + 16 Nicotinamide adenine dinucleotide phosphate + Octadecanoate (n-C18:0)  (cytosol)
   Genes: WP_067588551.1 and WP_093575320.1

2. B-ketoacyl synthetase (n-C18:1)
   Acetyl-CoA + 22 H+ + 8 Malonyl-CoA + 15 Nicotinamide adenine dinucleotide phosphate - reduced → 8 CO2 + 9 Coenzyme A + 7 H2O + 15 Nicotinamide adenine dinucleotide phosphate + Octadecenoate (n-C18:1)  (cytosol)
   Genes: WP_067588551.1 and WP_093575320.1

3. B-ketoacyl synthetase (n-C16:1)
   Acetyl-CoA + 19 H+ + 7 Malonyl-CoA + 13 Nicotinamide adenine dinucleotide phosphate - reduced → 7 CO2 + 8 Coenzyme A + 6 H2O + Hexadecenoate (n-C16:1) + 13 Nicotinamide adenine dinucleotide phosphate  (cytosol)
   Genes: WP_067588551.1 and WP_093575320.1